Organism: Hydrogenophaga intermedia. Proteins placed by automatic annotation (unreviewed entries).

Sub-pathway: CO(2) and NH(3) from urea (urease route)
Step 1 of 1: urease (EC 3.5.1.5). Genes: ureA (BN948_00134, A0A1L1PCN0), ureC (BN948_00137, A0A1L1PI41), ureB (BN948_00136, A0A1L1PKB4)
  urea + 2 H2O + H(+) = hydrogencarbonate + 2 NH4(+) [RHEA:20557]

Pathway: urea degradation (nitrogen metabolism) in Hydrogenophaga intermedia.
